External stimuli response > salinity > SOS (Salt Overly Sensitive) signalling pathway > SOS3-SOS2 signalling
Cardamine hirsuta, MapMan bin assignment (PLAZA 5.0)

Identifier: 26.6.1.1
Parent bin: External stimuli response > salinity > SOS (Salt Overly Sensitive) signalling pathway
Child terms with annotated genes: External stimuli response > salinity > SOS (Salt Overly Sensitive) signalling pathway > SOS3-SOS2 signalling > calcium-dependent SOS2 activator (SOS3) (1); External stimuli response > salinity > SOS (Salt Overly Sensitive) signalling pathway > SOS3-SOS2 signalling > protein kinase (SOS2) (2); External stimuli response > salinity > SOS (Salt Overly Sensitive) signalling pathway > SOS3-SOS2 signalling > calcium-dependent regulatory protein (SCaBP8/CBL10) (1)

External stimuli response > salinity > SOS (Salt Overly Sensitive) signalling pathway > SOS3-SOS2 signalling > calcium-dependent SOS2 activator (SOS3) (1):
- CARHR189260

External stimuli response > salinity > SOS (Salt Overly Sensitive) signalling pathway > SOS3-SOS2 signalling > protein kinase (SOS2) (2):
CARHR261980, CARHR231810

External stimuli response > salinity > SOS (Salt Overly Sensitive) signalling pathway > SOS3-SOS2 signalling > calcium-dependent regulatory protein (SCaBP8/CBL10) (1):
- CARHR241010
